Glycerophospholipid metabolism in Streptomyces kanamyceticus

Class: Membrane lipid metabolism. Proteins placed by automatic annotation (unreviewed entries).

Member: glycerol-3-phosphate dehydrogenase [NAD(P)(+)] (EC 1.1.1.94); glycerol-3-phosphate dehydrogenase (NAD(+)) (EC 1.1.1.8). Genes: gpsA (CP970_12375, A0A5J6GSU7)
  sn-glycerol 3-phosphate + NAD(+) = dihydroxyacetone phosphate + NADH + H(+) [RHEA:11092]
  sn-glycerol 3-phosphate + NADP(+) = dihydroxyacetone phosphate + NADPH + H(+) [RHEA:11096]
